Inositol phosphate metabolism in Brachyspira aalborgi PC3053II
Subsystem of AGORA2 Brachyspira aalborgi PC3053II, a genome-scale metabolic model of Brachyspira aalborgi PC3053II, version 2.01. It holds 8 reactions and 5 genes.

1. 2-Inosose dehydratase, EC 4.2.1.44
   2-Inosose => D-2,3-Diketo 4-deoxy-epi-inositol + H2O  (cytosol)
   Genes: Brachyspira_aalborgi_PC3053II__.RAST.CDS.856
   MetaNetX MNXR73960

2. D-2,3-Diketo 4-deoxy-epi-inositol dehydratase, EC 3.7.1
   D-2,3-Diketo 4-deoxy-epi-inositol + H2O => 2-deoxy-5-keto-D-gluconic acid + H+  (cytosol)
   Genes: Brachyspira_aalborgi_PC3053II__.RAST.CDS.855
   MetaNetX MNXR87216

3. 5-deoxy-glucuronate isomerase (EC 5.3.1.-), EC 5.3.1.30
   5-Deoxy glucuronic acid <=> 2-deoxy-5-keto-D-gluconic acid  (cytosol)
   Genes: Brachyspira_aalborgi_PC3053II__.RAST.CDS.854
   MetaNetX MNXR18179

4. 2-Deoxy-5-Keto-D-gluconate kinase, EC 2.7.1.92
   ATP + 2-deoxy-5-keto-D-gluconic acid => ADP + 6-phosphonato-5-dehydro-2-deoxy-D-gluconate(3-) + H+  (cytosol)
   Genes: Brachyspira_aalborgi_PC3053II__.RAST.CDS.854 and Brachyspira_aalborgi_PC3053II__.RAST.CDS.841
   MetaNetX MNXR8291

5. D-2,3-Dikety 4-deoxy-epi-inisitol dehydratase, EC 3.7.1.22
   D-2,3-Diketo 4-deoxy-epi-inositol + H2O => 5-Deoxy glucuronic acid + H+  (cytosol)
   Genes: Brachyspira_aalborgi_PC3053II__.RAST.CDS.855
   MetaNetX MNXR75503

6. Myo-Inositol 1-Phosphatase, EC 3.1.3.25
   H2O + 1D-myo-inositol 1-phosphate(2-) => myo-inositol + phosphate  (cytosol)
   Genes: Brachyspira_aalborgi_PC3053II__.RAST.CDS.2394
   Rhea 27673; KEGG R01185; MetaNetX MNXR101570

7. Myo-Inositol 3-Phosphatase, EC 3.1.3.25
   H2O + 1D-myo-inositol 3-phosphate(2-) => myo-inositol + phosphate  (cytosol)
   Genes: Brachyspira_aalborgi_PC3053II__.RAST.CDS.2394
   Rhea 30742; KEGG R01187; MetaNetX MNXR101574

8. Myo-Inositol 4-Phosphatase, EC 3.1.3.25
   H2O + 1D-myo-inositol 4-phosphate(2-) => myo-inositol + phosphate  (cytosol)
   Genes: Brachyspira_aalborgi_PC3053II__.RAST.CDS.2394
   Rhea 30738; KEGG R01186; MetaNetX MNXR101579

Genes: Brachyspira_aalborgi_PC3053II__.RAST.CDS.856, Brachyspira_aalborgi_PC3053II__.RAST.CDS.854, Brachyspira_aalborgi_PC3053II__.RAST.CDS.841, Brachyspira_aalborgi_PC3053II__.RAST.CDS.855, Brachyspira_aalborgi_PC3053II__.RAST.CDS.2394